Protoporphyrin-IX biosynthesis in Paenibacillus lutrae

Class: Porphyrin-containing compound metabolism. Proteins placed by automatic annotation (unreviewed entries).

Sub-pathway: 5-aminolevulinate from L-glutamyl-tRNA(Glu)
Step 1 of 2: glutamyl-tRNA reductase (EC 1.2.1.70). Genes: hemA (EDM21_13395, A0A7X3FIU2)
  (S)-4-amino-5-oxopentanoate + tRNA(Glu) + NADP(+) = L-glutamyl-tRNA(Glu) + NADPH + H(+) [RHEA:12344]
Step 2 of 2: glutamate-1-semialdehyde 2,1-aminomutase (EC 5.4.3.8). Genes: hemL (EDM21_09430, A0A7X3FHA9), hemL (EDM21_13350, A0A7X3FJ79)
  (S)-4-amino-5-oxopentanoate = 5-aminolevulinate [RHEA:14265]

Sub-pathway: 5-aminolevulinate from glycine
Step 1 of 1: 5-aminolevulinate synthase (EC 2.3.1.37). Genes: hemA (EDM21_20525, A0A7X3K146)
  succinyl-CoA + glycine + H(+) = 5-aminolevulinate + CO2 + CoA [RHEA:12921]

Sub-pathway: coproporphyrinogen-III from 5-aminolevulinate
Step 1 of 4: porphobilinogen synthase (EC 4.2.1.24). Genes: hemB (EDM21_13370, A0A7X3JZV6)
  2 5-aminolevulinate = porphobilinogen + 2 H2O + H(+) [RHEA:24064]
Step 4 of 4: uroporphyrinogen decarboxylase (EC 4.1.1.37). Genes: hemE (EDM21_13365, A0A7X3JZX8)
  uroporphyrinogen III + 4 H(+) = coproporphyrinogen III + 4 CO2 [RHEA:19865]
